Glycine cleavage in Novosphingobium resinovorum SA1

Genome GCF_001742225.1 (Alphaproteobacteria); 5 of 5 orthologous groups present.

- GcvP1, Glycine cleavage system protein P (pyridoxal-binding), N-terminal domain (COG0403; EC 1.4.4.2): BES08_RS04430 (WP_069707729.1, 456 aa)
- GcvP2, Glycine cleavage system protein P (pyridoxal-binding), C-terminal domain (COG1003; EC 1.4.4.2): BES08_RS04425 (WP_008833466.1, 532 aa)
- GcvT, Glycine cleavage system protein T (aminomethyltransferase) (COG0404; EC 2.1.2.10): BES08_RS04440 (WP_008833463.1, 384 aa)
- GcvH, Glycine cleavage system protein H (lipoate-binding) (COG0509): BES08_RS04435 (WP_008833464.1, 123 aa)
- Lpd, Dihydrolipoyl dehydrogenase (COG1249; EC 1.8.1.4): BES08_RS02145 (WP_069707578.1, 452 aa), BES08_RS03990 (WP_069707718.1, 471 aa), BES08_RS09070 (WP_036527261.1, 469 aa), BES08_RS25285 (WP_069709648.1, 461 aa), BES08_RS27880 (WP_008827818.1, 166 aa)
